Organism: Asticcacaulis biprosthecium C19. Proteins placed by automatic annotation (unreviewed entries).

Sub-pathway: L-threonine from L-aspartate
Step 1 of 5: aspartate kinase (EC 2.7.2.4). Genes: ABI_09960 (F4QH22)
  L-aspartate + ATP = 4-phospho-L-aspartate + ADP [RHEA:23776]
Step 2 of 5: aspartate-semialdehyde dehydrogenase (EC 1.2.1.11). Genes: asd (ABI_01660, F4QI98), asd (ABI_05660, F4QKI1)
  L-aspartate 4-semialdehyde + phosphate + NADP(+) = 4-phospho-L-aspartate + NADPH + H(+) [RHEA:24284]
Step 4 of 5: homoserine kinase (EC 2.7.1.39). Genes: thrB (ABI_07840, F4QLS9)
  L-homoserine + ATP = O-phospho-L-homoserine + ADP + H(+) [RHEA:13985]
Step 5 of 5: threonine synthase (EC 4.2.3.1). Genes: thrC (ABI_07860, F4QLT1)
  O-phospho-L-homoserine + H2O = L-threonine + phosphate [RHEA:10840]

Not placed at a step:
Other members. Genes: ABI_39180 (F4QRY4)

Pathway: L-threonine biosynthesis (amino-acid biosynthesis) in Asticcacaulis biprosthecium C19.
